A KEGG organism pathway
Organism: Thiospirochaeta perfilievii (Prokaryotes > Bacteria > Spirochaetota > Thiospirochaeta)
Projected from a reference pathway through KEGG orthologs, so not all of it need apply to this organism.

Reactions
Digalactosylceramide => Galactosylceramide. Digalactosylceramide + H2O <=> Galactosylceramide + D-Galactose (R04019, EC 3.2.1.22). Catalysed by alpha-galactosidase: EW093_05815.
Lactosylceramide => Glucosylceramide. Lactosylceramide + H2O <=> Glucosylceramide + D-Galactose (R03355, EC 3.2.1.23). Catalysed by beta-galactosidase: EW093_02145, EW093_05085.
Gangliotriaosylceramide-II3 sulfate => Lactosylceramide sulfate. Gangliotriaosylceramide-II3 sulfate + H2O <=> Lactosylceramide sulfate + N-Acetyl-D-galactosamine (R12963, EC 3.2.1.52). Catalysed by hexosaminidase: EW093_12495.
Globoside => alpha-D-Galactosyl-(1->4)-beta-D-galactosyl-(1->4)-beta-D-glucosyl-(1<->1)-ceramide. alpha-D-Galactosyl-(1->4)-beta-D-galactosyl-(1->4)-beta-D-glucosyl-(1<->1)-ceramide + N-Acetyl-D-galactosamine <=> Globoside + H2O (R04184, EC 3.2.1.52). Catalysed by hexosaminidase: EW093_12495.
alpha-D-Galactosyl-(1->4)-beta-D-galactosyl-(1->4)-beta-D-glucosyl-(1<->1)-ceramide => Lactosylceramide. alpha-D-Galactosyl-(1->4)-beta-D-galactosyl-(1->4)-beta-D-glucosyl-(1<->1)-ceramide + H2O <=> D-Galactose + Lactosylceramide (R03618, EC 3.2.1.22). Catalysed by alpha-galactosidase: EW093_05815.
N-Acetyl-D-galactosaminyl-(N-acetylneuraminyl)-D-galactosyl-D-glucosylceramide => GM3. N-Acetyl-D-galactosaminyl-(N-acetylneuraminyl)-D-galactosyl-D-glucosylceramide + H2O <=> GM3 + N-Acetyl-D-galactosamine (R04586, EC 3.2.1.52). Catalysed by hexosaminidase: EW093_12495.
GA2 => Lactosylceramide. GA2 + H2O <=> Lactosylceramide + N-Acetyl-D-galactosamine (R03492, EC 3.2.1.52). Catalysed by hexosaminidase: EW093_12495.

Name of this pathway: Sphingolipid metabolism - Thiospirochaeta perfilievii
KEGG pathway sper00600
Class: Metabolism > Lipid metabolism
